Cellular processes

Organism: Zea mays ver5
Source: Plant Reactome R-ZMY-2894886; GO: cellular process (GO:0009987)

Inferred computationally, by protein orthology, from the curated rice pathway; names of forms and residue numbers follow that pathway's proteins.

Child pathways:
- Cell cycle

Participating genes (sub-pathways included) (84): Zm00001eb002170, Zm00001eb003110, Zm00001eb008630, Zm00001eb014460, Zm00001eb028400, Zm00001eb031810, Zm00001eb037120, Zm00001eb037700, Zm00001eb038430, Zm00001eb044980, Zm00001eb045200, Zm00001eb056480, Zm00001eb060330, Zm00001eb065860, Zm00001eb068330, Zm00001eb072560, Zm00001eb089380, Zm00001eb091010, Zm00001eb095620, Zm00001eb101120, Zm00001eb108600, Zm00001eb113470, Zm00001eb114240, Zm00001eb120810, Zm00001eb127650, Zm00001eb137000, Zm00001eb146610, Zm00001eb147490, Zm00001eb156550, Zm00001eb162700, Zm00001eb169610, Zm00001eb180180, Zm00001eb181510, Zm00001eb192050, Zm00001eb193730, Zm00001eb197990, Zm00001eb198220, Zm00001eb198650, Zm00001eb201340, Zm00001eb208520, Zm00001eb213170, Zm00001eb214490, Zm00001eb221920, Zm00001eb222650, Zm00001eb226220, Zm00001eb243000, Zm00001eb248940, Zm00001eb255750, Zm00001eb256550, Zm00001eb257900, Zm00001eb258230, Zm00001eb259380, Zm00001eb266890, Zm00001eb273330, Zm00001eb278360, Zm00001eb284360, Zm00001eb290510, Zm00001eb294290, Zm00001eb307250, Zm00001eb311740, Zm00001eb315430, Zm00001eb328260, Zm00001eb331580, Zm00001eb331950, Zm00001eb333640, Zm00001eb338160, Zm00001eb342080, Zm00001eb350340, Zm00001eb351990, Zm00001eb360340, Zm00001eb367100, Zm00001eb374440, Zm00001eb377000, Zm00001eb400180, Zm00001eb402760, Zm00001eb405460, Zm00001eb407100, Zm00001eb407120, Zm00001eb408240, Zm00001eb409930, Zm00001eb412290, Zm00001eb421110, Zm00001eb428750, Zm00001eb432300